A KEGG organism pathway
Organism: Cruoricaptor ignavus (Prokaryotes > Bacteria > Bacteroidota > Cruoricaptor)
The steps and any description are KEGG's general ones. This genome's genes are matched to them by orthology.
Only part of this genome's gene assignments is listed here.

Reactions:
3-Methyl-2-oxobutanoic acid => L-Valine. L-Valine + 2-Oxoglutarate <=> 3-Methyl-2-oxobutanoic acid + L-Glutamate (R01214, EC 2.6.1.42). Catalysed by branched-chain amino acid aminotransferase: IMZ16_00880.
(S)-3-Methyl-2-oxopentanoic acid => L-Isoleucine. L-Isoleucine + 2-Oxoglutarate <=> (S)-3-Methyl-2-oxopentanoic acid + L-Glutamate (R02199, EC 2.6.1.42). Catalysed by branched-chain amino acid aminotransferase: IMZ16_00880.
L-Leucine <=> 4-Methyl-2-oxopentanoate. L-Leucine + 2-Oxoglutarate <=> 4-Methyl-2-oxopentanoate + L-Glutamate (R01090, EC 2.6.1.42). Catalysed by branched-chain amino acid aminotransferase: IMZ16_00880.

This pathway is Valine, leucine and isoleucine biosynthesis - Cruoricaptor ignavus.
KEGG pathway civ00290
Class: Metabolism > Amino acid metabolism
